Pathway: ABC transporters - Ligilactobacillus murinus
KEGG pathway lmur02010
Organism: Ligilactobacillus murinus (Prokaryotes > Bacteria > Bacilli > Ligilactobacillus)
Projected from a reference pathway through KEGG orthologs, so not all of it need apply to this organism.
Only part of this genome's gene assignments is listed here.
Class: Environmental Information Processing > Membrane transport

Interactions and regulation (reference wiring, genes placed by orthology):
Key: -> activation, -| inhibition, => induced expression, =| repressed expression, --- binding, -+- dissociation, ..> indirect effect, -/- lost interaction, ... state change.
Orthophosphate is linked to the complex of pstB/CPS94_06130 [pstB] + pstA + pstC (relation type not given)
L-Glutamine is linked to the complex of CPS94_05410 [glnQ] + CPS94_09370 [glnH] (relation type not given)
Teichoic acid is linked to CPS94_06435 [tagH] (relation type not given)
Taurine is linked to CPS94_10650 [tauB] (relation type not given)
Lipo-oligosaccharide is linked to CPS94_09855 [nodJ] (relation type not given)
Spermidine/Putrescine is linked to the complex of CPS94_08175 [potA] + CPS94_08170 [potB] (relation type not given)
L-Cystine is linked to CPS94_09750 [tcyC] (relation type not given)
L-Arginine/L-Lysine/L-Histidine is linked to glnQ (relation type not given)
Betaine/Choline/L-Proline is linked to CPS94_00385 [proV] (relation type not given)
Betaine/Choline/L-Proline is linked to CPS94_08250 [opuA] (relation type not given)
Galactose oligosaccharide/Cyclomaltodextrin/Maltodextrin is linked to CPS94_07990 [ganQ] (relation type not given)
Oligopeptide is linked to CPS94_02035 [oppA]/CPS94_04235 [oppA]/CPS94_10000 [oppA] (relation type not given)
Biotin is linked to CPS94_10700 [ecfT] (relation type not given)

Genes:
CPS94_00385: glycine betaine/L-proline ABC transporter ATP-binding protein [K02000; EC 7.6.2.9]
CPS94_06130: phosphate ABC transporter ATP-binding protein [K02036; EC 7.3.2.1]
pstB (CPS94_06135): phosphate ABC transporter ATP-binding protein [K02036; EC 7.3.2.1]
pstC (CPS94_06145): phosphate transport system permease protein [K02037]
pstA (CPS94_06140): phosphate transport system permease protein [K02038]
CPS94_08250: glycine/betaine ABC transporter ATP-binding protein [K05847; EC 7.6.2.9]
CPS94_08145: D-ribose pyranase [K06726; EC 5.4.99.62]
CPS94_06435: teichoic acid ABC transporter [K09693; EC 7.5.2.4]
CPS94_09855: ABC transporter permease [K09694]
ftsE (CPS94_01485): cell division transport system ATP-binding protein [K09812]
CPS94_09750: arginine ABC transporter ATP-binding protein ArtP [K10010; EC 7.4.2.1]
CPS94_09370: glutamine ABC transporter substrate-binding protein [K10036]
CPS94_05410: amino acid ABC transporter ATP-binding protein [K10038; EC 7.4.2.1]
CPS94_10650: nitrate/sulfonate/bicarbonate ABC transporter ATP-binding protein [K10831; EC 7.6.2.7]
CPS94_08170: spermidine/putrescine ABC transporter permease [K11071]
CPS94_08175: spermidine/putrescine ABC transporter ATP-binding protein [K11072; EC 7.6.2.11]
CPS94_02035: peptide ABC transporter substrate-binding protein [K15580]
CPS94_04235: peptide ABC transporter substrate-binding protein [K15580]
CPS94_10000: peptide ABC transporter substrate-binding protein [K15580]
CPS94_07990: sugar ABC transporter permease [K15772]
cydC (CPS94_00455): ATP-binding cassette, subfamily C, bacterial CydC [K16012]
cydD (CPS94_00450): ATP-binding cassette, subfamily C, bacterial CydD [K16013]
CPS94_10700: ABC transporter permease [K16785]
CPS94_08260: multidrug ABC transporter ATP-binding protein [K18891]
CPS94_08255: multidrug ABC transporter permease [K18892]
CPS94_11000: ABC-F type ribosomal protection protein [K19350]
CPS94_07900: lantibiotic ABC transporter permease [K20491]
CPS94_07895: hypothetical protein [K20492]
glnQ (CPS94_04445): glutamine ABC transporter ATP-binding protein [K23060; EC 7.4.2.1]
